# Protein biosynthesis > translation initiation > Pre-Initiation Complex (PIC) module > eIF2 Met-tRNA binding factor activity > eIF2-GDP recycling complex (eIF2B)

Organism: Vaccinium macrocarpon
Source: MapMan bin assignment (PLAZA 5.0)

Protein biosynthesis > translation initiation > Pre-Initiation Complex (PIC) module > eIF2 Met-tRNA binding factor activity > eIF2-GDP recycling complex (eIF2B) > component eIF2B-alpha (1):
- vmacro15082

Protein biosynthesis > translation initiation > Pre-Initiation Complex (PIC) module > eIF2 Met-tRNA binding factor activity > eIF2-GDP recycling complex (eIF2B) > component eIF2B-beta (2):
- vmacro22865
- vmacro15463

Protein biosynthesis > translation initiation > Pre-Initiation Complex (PIC) module > eIF2 Met-tRNA binding factor activity > eIF2-GDP recycling complex (eIF2B) > component eIF2B-gamma (1):
- vmacro04223

Protein biosynthesis > translation initiation > Pre-Initiation Complex (PIC) module > eIF2 Met-tRNA binding factor activity > eIF2-GDP recycling complex (eIF2B) > component eIF2B-delta (2):
vmacro16457, vmacro18104

Protein biosynthesis > translation initiation > Pre-Initiation Complex (PIC) module > eIF2 Met-tRNA binding factor activity > eIF2-GDP recycling complex (eIF2B) > component eIF2B-epsilon (1):
vmacro06192

Identifier: 17.4.1.2.3
Parent bin: Protein biosynthesis > translation initiation > Pre-Initiation Complex (PIC) module > eIF2 Met-tRNA binding factor activity
Child terms with annotated genes: Protein biosynthesis > translation initiation > Pre-Initiation Complex (PIC) module > eIF2 Met-tRNA binding factor activity > eIF2-GDP recycling complex (eIF2B) > component eIF2B-alpha (1); Protein biosynthesis > translation initiation > Pre-Initiation Complex (PIC) module > eIF2 Met-tRNA binding factor activity > eIF2-GDP recycling complex (eIF2B) > component eIF2B-beta (2); Protein biosynthesis > translation initiation > Pre-Initiation Complex (PIC) module > eIF2 Met-tRNA binding factor activity > eIF2-GDP recycling complex (eIF2B) > component eIF2B-gamma (1); Protein biosynthesis > translation initiation > Pre-Initiation Complex (PIC) module > eIF2 Met-tRNA binding factor activity > eIF2-GDP recycling complex (eIF2B) > component eIF2B-delta (2); Protein biosynthesis > translation initiation > Pre-Initiation Complex (PIC) module > eIF2 Met-tRNA binding factor activity > eIF2-GDP recycling complex (eIF2B) > component eIF2B-epsilon (1)
